L-proline biosynthesis in Cystoisospora suis

Class: Amino-acid biosynthesis. Proteins placed by automatic annotation (unreviewed entries).

Sub-pathway: L-glutamate 5-semialdehyde from L-glutamate
Step 2 of 2: glutamate-5-semialdehyde dehydrogenase (EC 1.2.1.41). Genes: CSUI_003497 (A0A2C6KF77)
  L-glutamate 5-semialdehyde + phosphate + NADP(+) = L-glutamyl 5-phosphate + NADPH + H(+) [RHEA:19541]

Sub-pathway: L-glutamate 5-semialdehyde from L-ornithine
Step 1 of 1: ornithine aminotransferase (EC 2.6.1.13). Genes: CSUI_001761 (A0A2C6L987)
  a 2-oxocarboxylate + L-ornithine = L-glutamate 5-semialdehyde + an L-alpha-amino acid [RHEA:13877]

Sub-pathway: L-proline from L-glutamate 5-semialdehyde
Step 1 of 1: pyrroline-5-carboxylate reductase (EC 1.5.1.2). Genes: CSUI_000255 (A0A2C6LHK5)
  L-proline + NADP(+) = (S)-1-pyrroline-5-carboxylate + NADPH + 2 H(+) [RHEA:14109]
